Organism: Arabidopsis thaliana
Source: MapMan bin assignment (MapMan store resource 532)

Porphobilinogen synthase (2):
HEMB1 hemb2

Porphobilinogen deaminase (1):
HEMC

Synthase (1):
HEMD

MapMan bin: Coenzyme metabolism > tetrapyrrole biosynthesis > uroporphyrinogen III formation
Identifier: 7.12.2
Parent bin: Coenzyme metabolism > tetrapyrrole biosynthesis
Child terms with annotated genes: Coenzyme metabolism > tetrapyrrole biosynthesis > uroporphyrinogen III formation > porphobilinogen synthase (2); Coenzyme metabolism > tetrapyrrole biosynthesis > uroporphyrinogen III formation > porphobilinogen deaminase (1); Coenzyme metabolism > tetrapyrrole biosynthesis > uroporphyrinogen III formation > uroporphyrinogen III synthase (1)
